Organism: Saccharomyces cerevisiae RM11-1a. Proteins placed by automatic annotation (unreviewed entries).

Member: purine-nucleoside phosphorylase (EC 2.4.2.1). Genes: SCRG_04166 (B3RH98)
  a purine D-ribonucleoside + phosphate = a purine nucleobase + alpha-D-ribose 1-phosphate [RHEA:19805]

Pathway: purine nucleoside salvage (purine metabolism) in Saccharomyces cerevisiae RM11-1a.
